Methane metabolism in unclassified Clostridiales 4 (metagenomic species pangenome msp_0783)
Subsystem of Gut microbiome atlas model msp_0783, a genome-scale metabolic model of unclassified Clostridiales 4 (metagenomic species pangenome msp_0783). It holds 3 reactions.
The model file names no subsystems; reactions are grouped by the subsystem or pathway that their identifiers have in BiGG, VMH, KEGG or MetaCyc, so a group may be only a fragment of its pathway.

1. ATP:D-fructose-6-phosphate 1-phosphotransferase (rxn00545), EC 2.7.1.11
   ATP + D-fructose-6-phosphate -> ADP + D-fructose-1,6-bisphosphate  (cytosol)

2. D-Fructose-1,6-bisphosphate D-glyceraldehyde-3-phosphate-lyase (rxn00786), EC 4.1.2.13
   D-fructose-1,6-bisphosphate <-> Glycerone-phosphate + Glyceraldehyde3-phosphate  (cytosol)

3. Hydrogen:(acceptor) oxidoreductase (rxn06299), EC 1.12.98.1
   Coenzyme F420 + H2 -> Reduced coenzyme F420  (cytosol)